Lipoprotein biosynthesis (diacylglyceryl transfer) in Hymenobacter rubripertinctus

Class: Protein modification. Proteins placed by automatic annotation (unreviewed entries).

Member: phosphatidylglycerol--prolipoprotein diacylglyceryl transferase (EC 2.5.1.145). Genes: lgt (D0T11_15930, A0A418QRT9)
  L-cysteinyl-[prolipoprotein] + a 1,2-diacyl-sn-glycero-3-phospho-(1'-sn-glycerol) = an S-1,2-diacyl-sn-glyceryl-L-cysteinyl-[prolipoprotein] + sn-glycerol 1-phosphate + H(+) [RHEA:56712]
